Protein modification > phosphorylation > TKL protein kinase superfamily > LRR-X protein kinase families > protein kinase (LRR-Xc)
Solanum lycopersicum, MapMan bin assignment (PLAZA 5.0)

Identifier: 18.4.1.10.3
Parent bin: Protein modification > phosphorylation > TKL protein kinase superfamily > LRR-X protein kinase families

Genes assigned to this bin (4):
LOC101245637, LOC101262268, LOC101264781, Solyc11g017280.2
